Organism: Capra hircus. Proteins placed by automatic annotation (unreviewed entries).

Member: carnitine O-palmitoyltransferase (EC 2.3.1.21). Genes: A0A3R5YJX4, CPT1A (A0A452EPY0), CPT1B (A0A452FU88)
  (R)-carnitine + hexadecanoyl-CoA = O-hexadecanoyl-(R)-carnitine + CoA [RHEA:12661]
Member: carnitine O-palmitoyltransferase (EC 2.3.1.21); carnitine O-octanoyltransferase (EC 2.3.1.137). Genes: CPT2 (A0A452EJ15)
  (R)-carnitine + hexadecanoyl-CoA = O-hexadecanoyl-(R)-carnitine + CoA [RHEA:12661]
  octanoyl-CoA + (R)-carnitine = O-octanoyl-(R)-carnitine + CoA [RHEA:17177]
  4,8-dimethylnonanoyl-CoA + (R)-carnitine = O-4,8-dimethylnonanoyl-(R)-carnitine + CoA [RHEA:44860]
  (R)-carnitine + (9Z)-octadecenoyl-CoA = O-(9Z)-octadecenoyl-(R)-carnitine + CoA [RHEA:44856]
  (5Z)-tetradecenoyl-CoA + (R)-carnitine = O-(5Z)-tetradecenoyl-(R)-carnitine + CoA [RHEA:44852]
  decanoyl-CoA + (R)-carnitine = O-decanoyl-(R)-carnitine + CoA [RHEA:44828]
  (R)-carnitine + octadecanoyl-CoA = O-octadecanoyl-(R)-carnitine + CoA [RHEA:44840]
  eicosanoyl-CoA + (R)-carnitine = O-eicosanoyl-(R)-carnitine + CoA [RHEA:44844]
  tetradecanoyl-CoA + (R)-carnitine = O-tetradecanoyl-(R)-carnitine + CoA [RHEA:44832]
  dodecanoyl-CoA + (R)-carnitine = O-dodecanoyl-R-carnitine + CoA [RHEA:40279]
  (9Z)-tetradecenoyl-CoA + (R)-carnitine = O-(9Z)-tetradecenoyl-(R)-carnitine + CoA [RHEA:44848]
Member: enoyl-CoA hydratase (EC 4.2.1.17); long-chain-3-hydroxyacyl-CoA dehydrogenase (EC 1.1.1.211). Genes: HADHA (A0A452FPW8)
  a (3S)-3-hydroxyacyl-CoA = a (2E)-enoyl-CoA + H2O [RHEA:16105]
  a 4-saturated-(3S)-3-hydroxyacyl-CoA = a (3E)-enoyl-CoA + H2O [RHEA:20724]
  (3S)-hydroxyhexadecanoyl-CoA + NAD(+) = 3-oxohexadecanoyl-CoA + NADH + H(+) [RHEA:31159]
  (3S)-hydroxydecanoyl-CoA + NAD(+) = 3-oxodecanoyl-CoA + NADH + H(+) [RHEA:31187]
  (3S)-hydroxyhexadecanoyl-CoA = (2E)-hexadecenoyl-CoA + H2O [RHEA:31163]
  (3S)-hydroxyoctanoyl-CoA + NAD(+) = 3-oxooctanoyl-CoA + NADH + H(+) [RHEA:31195]
  (3S)-hydroxytetradecanoyl-CoA + NAD(+) = 3-oxotetradecanoyl-CoA + NADH + H(+) [RHEA:31167]
  (3S)-3-hydroxydodecanoyl-CoA + NAD(+) = 3-oxododecanoyl-CoA + NADH + H(+) [RHEA:31179]
  (3S)-3-hydroxydodecanoyl-CoA = (2E)-dodecenoyl-CoA + H2O [RHEA:31075]
  (3S)-hydroxyoctanoyl-CoA = (2E)-octenoyl-CoA + H2O [RHEA:31199]
  1'-[1,2-di-(9Z,12Z-octadecadienoyl)-sn-glycero-3-phospho]-3'-[1-(9Z,12Z-octadecadienoyl)-sn-glycero-3-phospho]-glycerol + (9Z,12Z)-octadecadienoyl-CoA = 1',3'-bis-[1,2-di-(9Z,12Z-octadecadienoyl)-sn-glycero-3-phospho]-glycerol + CoA [RHEA:43672]
  1'-[1,2-di-(9Z,12Z-octadecadienoyl)-sn-glycero-3-phospho]-3'-[1-(9Z,12Z-octadecadienoyl)-sn-glycero-3-phospho]-glycerol + hexadecanoyl-CoA = 1'-[1,2-di-(9Z,12Z-octadecadienoyl)-sn-glycero-3-phospho]-3'-[1-(9Z,12Z-octadecadienoyl)-2-hexadecanoyl-sn-glycero-3-phospho]-glycerol + CoA [RHEA:43680]
  a long-chain (3S)-3-hydroxy fatty acyl-CoA + NAD(+) = a long-chain 3-oxo-fatty acyl-CoA + NADH + H(+) [RHEA:52656]
  1'-[1,2-di-(9Z,12Z-octadecadienoyl)-sn-glycero-3-phospho]-3'-[1-(9Z,12Z-octadecadienoyl)-sn-glycero-3-phospho]-glycerol + (9Z)-octadecenoyl-CoA = 1'-[1,2-di-(9Z,12Z-octadecadienoyl)-sn-glycero-3-phospho]-3'-[1-(9Z,12Z-octadecadienoyl)-2-(9Z-octadecenoyl)-sn-glycero-3-phospho]-glycerol + CoA [RHEA:43676]
Member: enoyl-CoA hydratase (EC 4.2.1.17); long-chain-3-hydroxyacyl-CoA dehydrogenase (EC 1.1.1.211). Genes: HADHA (A0A452FPX8)
  a (3S)-3-hydroxyacyl-CoA = a (2E)-enoyl-CoA + H2O [RHEA:16105]
  a 4-saturated-(3S)-3-hydroxyacyl-CoA = a (3E)-enoyl-CoA + H2O [RHEA:20724]
  (3S)-hydroxyhexadecanoyl-CoA + NAD(+) = 3-oxohexadecanoyl-CoA + NADH + H(+) [RHEA:31159]
  (3S)-hydroxydecanoyl-CoA + NAD(+) = 3-oxodecanoyl-CoA + NADH + H(+) [RHEA:31187]
  (3S)-hydroxyhexadecanoyl-CoA = (2E)-hexadecenoyl-CoA + H2O [RHEA:31163]
  (3S)-hydroxyoctanoyl-CoA + NAD(+) = 3-oxooctanoyl-CoA + NADH + H(+) [RHEA:31195]
  (3S)-3-hydroxydodecanoyl-CoA + NAD(+) = 3-oxododecanoyl-CoA + NADH + H(+) [RHEA:31179]
  (3S)-hydroxytetradecanoyl-CoA + NAD(+) = 3-oxotetradecanoyl-CoA + NADH + H(+) [RHEA:31167]
  (3S)-hydroxyoctanoyl-CoA = (2E)-octenoyl-CoA + H2O [RHEA:31199]
  (3S)-3-hydroxydodecanoyl-CoA = (2E)-dodecenoyl-CoA + H2O [RHEA:31075]
  a long-chain (3S)-3-hydroxy fatty acyl-CoA + NAD(+) = a long-chain 3-oxo-fatty acyl-CoA + NADH + H(+) [RHEA:52656]
  1'-[1,2-di-(9Z,12Z-octadecadienoyl)-sn-glycero-3-phospho]-3'-[1-(9Z,12Z-octadecadienoyl)-sn-glycero-3-phospho]-glycerol + (9Z,12Z)-octadecadienoyl-CoA = 1',3'-bis-[1,2-di-(9Z,12Z-octadecadienoyl)-sn-glycero-3-phospho]-glycerol + CoA [RHEA:43672]
  1'-[1,2-di-(9Z,12Z-octadecadienoyl)-sn-glycero-3-phospho]-3'-[1-(9Z,12Z-octadecadienoyl)-sn-glycero-3-phospho]-glycerol + (9Z)-octadecenoyl-CoA = 1'-[1,2-di-(9Z,12Z-octadecadienoyl)-sn-glycero-3-phospho]-3'-[1-(9Z,12Z-octadecadienoyl)-2-(9Z-octadecenoyl)-sn-glycero-3-phospho]-glycerol + CoA [RHEA:43676]
  1'-[1,2-di-(9Z,12Z-octadecadienoyl)-sn-glycero-3-phospho]-3'-[1-(9Z,12Z-octadecadienoyl)-sn-glycero-3-phospho]-glycerol + hexadecanoyl-CoA = 1'-[1,2-di-(9Z,12Z-octadecadienoyl)-sn-glycero-3-phospho]-3'-[1-(9Z,12Z-octadecadienoyl)-2-hexadecanoyl-sn-glycero-3-phospho]-glycerol + CoA [RHEA:43680]
Member: enoyl-CoA hydratase (EC 4.2.1.17); long-chain-3-hydroxyacyl-CoA dehydrogenase (EC 1.1.1.211). Genes: HADHA (A0A452FQ66)
  a (3S)-3-hydroxyacyl-CoA = a (2E)-enoyl-CoA + H2O [RHEA:16105]
  a 4-saturated-(3S)-3-hydroxyacyl-CoA = a (3E)-enoyl-CoA + H2O [RHEA:20724]
  (3S)-hydroxyhexadecanoyl-CoA + NAD(+) = 3-oxohexadecanoyl-CoA + NADH + H(+) [RHEA:31159]
  (3S)-hydroxydecanoyl-CoA + NAD(+) = 3-oxodecanoyl-CoA + NADH + H(+) [RHEA:31187]
  (3S)-hydroxyhexadecanoyl-CoA = (2E)-hexadecenoyl-CoA + H2O [RHEA:31163]
  (3S)-hydroxyoctanoyl-CoA + NAD(+) = 3-oxooctanoyl-CoA + NADH + H(+) [RHEA:31195]
  (3S)-hydroxyoctanoyl-CoA = (2E)-octenoyl-CoA + H2O [RHEA:31199]
  (3S)-3-hydroxydodecanoyl-CoA + NAD(+) = 3-oxododecanoyl-CoA + NADH + H(+) [RHEA:31179]
  (3S)-3-hydroxydodecanoyl-CoA = (2E)-dodecenoyl-CoA + H2O [RHEA:31075]
  (3S)-hydroxytetradecanoyl-CoA + NAD(+) = 3-oxotetradecanoyl-CoA + NADH + H(+) [RHEA:31167]
  1'-[1,2-di-(9Z,12Z-octadecadienoyl)-sn-glycero-3-phospho]-3'-[1-(9Z,12Z-octadecadienoyl)-sn-glycero-3-phospho]-glycerol + hexadecanoyl-CoA = 1'-[1,2-di-(9Z,12Z-octadecadienoyl)-sn-glycero-3-phospho]-3'-[1-(9Z,12Z-octadecadienoyl)-2-hexadecanoyl-sn-glycero-3-phospho]-glycerol + CoA [RHEA:43680]
  1'-[1,2-di-(9Z,12Z-octadecadienoyl)-sn-glycero-3-phospho]-3'-[1-(9Z,12Z-octadecadienoyl)-sn-glycero-3-phospho]-glycerol + (9Z)-octadecenoyl-CoA = 1'-[1,2-di-(9Z,12Z-octadecadienoyl)-sn-glycero-3-phospho]-3'-[1-(9Z,12Z-octadecadienoyl)-2-(9Z-octadecenoyl)-sn-glycero-3-phospho]-glycerol + CoA [RHEA:43676]
  a long-chain (3S)-3-hydroxy fatty acyl-CoA + NAD(+) = a long-chain 3-oxo-fatty acyl-CoA + NADH + H(+) [RHEA:52656]
  1'-[1,2-di-(9Z,12Z-octadecadienoyl)-sn-glycero-3-phospho]-3'-[1-(9Z,12Z-octadecadienoyl)-sn-glycero-3-phospho]-glycerol + (9Z,12Z)-octadecadienoyl-CoA = 1',3'-bis-[1,2-di-(9Z,12Z-octadecadienoyl)-sn-glycero-3-phospho]-glycerol + CoA [RHEA:43672]
Member: carnitine O-octanoyltransferase (EC 2.3.1.137). Genes: CROT (A0A452F0R6)
  octanoyl-CoA + (R)-carnitine = O-octanoyl-(R)-carnitine + CoA [RHEA:17177]
  4,8-dimethylnonanoyl-CoA + (R)-carnitine = O-4,8-dimethylnonanoyl-(R)-carnitine + CoA [RHEA:44860]
Member: palmitoyl-protein hydrolase (EC 3.1.2.22). Genes: CPT1C (A0A452G239)
  S-hexadecanoyl-L-cysteinyl-[protein] + H2O = L-cysteinyl-[protein] + hexadecanoate + H(+) [RHEA:19233]
Member: 3-hydroxyacyl-CoA dehydrogenase (EC 1.1.1.35); enoyl-CoA hydratase (EC 4.2.1.17); Delta(3)-Delta(2)-enoyl-CoA isomerase (EC 5.3.3.8). Genes: EHHADH (A0A452E3C3)
  a (3S)-3-hydroxyacyl-CoA + NAD(+) = a 3-oxoacyl-CoA + NADH + H(+) [RHEA:22432]
  a 4-saturated-(3S)-3-hydroxyacyl-CoA = a (3E)-enoyl-CoA + H2O [RHEA:20724]
  a (3E)-enoyl-CoA = a 4-saturated (2E)-enoyl-CoA [RHEA:45228]
  a (3Z)-enoyl-CoA = a 4-saturated (2E)-enoyl-CoA [RHEA:45900]
  (3S)-hydroxyhexadecanoyl-CoA + NAD(+) = 3-oxohexadecanoyl-CoA + NADH + H(+) [RHEA:31159]
  (3S)-hydroxyhexanoyl-CoA = (2E)-hexenoyl-CoA + H2O [RHEA:30547]
  (3S)-hydroxydecanoyl-CoA = (2E)-decenoyl-CoA + H2O [RHEA:31191]
  (3S)-hydroxydecanoyl-CoA + NAD(+) = 3-oxodecanoyl-CoA + NADH + H(+) [RHEA:31187]
  (3E)-decenoyl-CoA = (2E)-decenoyl-CoA [RHEA:45752]
  (3E)-hexenoyl-CoA = (2E)-hexenoyl-CoA [RHEA:45736]
  (3S)-hydroxyhexadecanoyl-CoA = (2E)-hexadecenoyl-CoA + H2O [RHEA:31163]
  (3E,5Z)-tetradecadienoyl-CoA = (2E,5Z)-tetradecadienoyl-CoA [RHEA:47464]
  (3Z)-hexenoyl-CoA = (2E)-hexenoyl-CoA [RHEA:45748]
  (3E,5Z)-octadienoyl-CoA = (2E,5Z)-octadienoyl-CoA [RHEA:49932]
  (3S)-hydroxyhexadecanedioyl-CoA + NAD(+) = 3-oxohexadecanedioyl-CoA + NADH + H(+) [RHEA:40267]
  (2E)-hexadecenedioyl-CoA + H2O = (3S)-hydroxyhexadecanedioyl-CoA [RHEA:40259]
  (2S,3S)-3-hydroxy-2-methylbutanoyl-CoA = (2E)-2-methylbut-2-enoyl-CoA + H2O [RHEA:31119]
Member: enoyl-CoA hydratase 2 (EC 4.2.1.119); (3R)-hydroxyacyl-CoA dehydrogenase (EC 1.1.1.n12); 3alpha,7alpha,12alpha-trihydroxy-5beta-cholest-24-enoyl-CoA hydratase (EC 4.2.1.107). Genes: HSD17B4 (A0A452EBH2)
  a (3R)-3-hydroxyacyl-CoA = a (2E)-enoyl-CoA + H2O [RHEA:26526]
  a (3R)-3-hydroxyacyl-CoA + NAD(+) = a 3-oxoacyl-CoA + NADH + H(+) [RHEA:32711]
  (24R,25R)-3alpha,7alpha,12alpha,24-tetrahydroxy-5beta-cholestan-26-oyl-CoA + NAD(+) = 3alpha,7alpha,12alpha-trihydroxy-24-oxo-5beta-cholestan-26-oyl-CoA + NADH + H(+) [RHEA:47088]
  (3R)-hydroxyhexadecanoyl-CoA + NAD(+) = 3-oxohexadecanoyl-CoA + NADH + H(+) [RHEA:40243]
  (3R)-hydroxyhexadecanoyl-CoA = (2E)-hexadecenoyl-CoA + H2O [RHEA:39159]
  (3R)-3-hydroxydecanoyl-CoA = (2E)-decenoyl-CoA + H2O [RHEA:45992]
  (2E)-octenoyl-CoA + H2O = (3R)-hydroxyoctanoyl-CoA [RHEA:40187]
  (3R)-3-hydroxydecanoyl-CoA + NAD(+) = 3-oxodecanoyl-CoA + NADH + H(+) [RHEA:45832]
  (24R,25R)-3alpha,7alpha,12alpha,24-tetrahydroxy-5beta-cholestan-26-oyl-CoA = (24E)-3alpha,7alpha,12alpha-trihydroxy-5beta-cholest-24-en-26-oyl-CoA + H2O [RHEA:18933]
  (3R)-hydroxyhexadecanedioyl-CoA + NAD(+) = 3-oxohexadecanedioyl-CoA + NADH + H(+) [RHEA:40263]
  (2E)-hexadecenedioyl-CoA + H2O = (3R)-hydroxyhexadecanedioyl-CoA [RHEA:40255]
  (3R)-hydroxyoctanoyl-CoA + NAD(+) = 3-oxooctanoyl-CoA + NADH + H(+) [RHEA:40191]
Member. Genes: ECH1 (A0A452G3I1)
  (3E,5Z)-octadienoyl-CoA = (2E,4E)-octadienoyl-CoA [RHEA:45244]
  (3E,5Z,8Z,11Z,14Z)-eicosapentaenoyl-CoA = (2E,4E,8Z,11Z,14Z)-eicosapentaenoyl-CoA [RHEA:45224]
Other members. Genes: A0A411EVU7

Pathway: fatty acid beta-oxidation (lipid metabolism) in Capra hircus.
